One subsystem of Path2Models BMID000000140487, a genome-scale metabolic model of Chlamydomonas reinhardtii: 3 reactions and 3 genes.
The model assigns no subsystems; reactions are grouped by the KEGG pathway of their KEGG reaction, so a group may be only a fragment of its pathway. Arrows are two-way because the pipeline did not curate directions.

- H2O + crotonoyl-CoA(4-) <=> (S)-3-hydroxybutanoyl-CoA(4-) in the intracellular. (S)-3-Hydroxybutanoyl-CoA hydro-lyase (EC 4.2.1.-, 4.2.1.116, 4.2.1.17, 4.2.1.55), encoded by CHLRE_16g695050v5. KEGG R03026.
- H(+) + acetoacetyl-CoA(4-) + NADPH <=> (S)-3-hydroxybutanoyl-CoA(4-) + NADP(+) in the intracellular. (S)-3-Hydroxybutanoyl-CoA:NADP+ oxidoreductase (EC 1.1.1.157, 1.1.1.35), encoded by CHLRE_12g534350v5 or CHLRE_16g695050v5. KEGG R01976.
- CoA + acetoacetyl-CoA(4-) <=> 2 acetyl-CoA(4-) in the intracellular. Acetyl-CoA:acetyl-CoA C-acetyltransferase (EC 2.3.1.16, 2.3.1.9), encoded by CHLRE_02g146050v5. KEGG R00238.

Genes: CHLRE_16g695050v5, CHLRE_02g146050v5, CHLRE_12g534350v5

Subsystem: Benzoate degradation